Exchange and demand reactions in Sphingopyxis sp. 113P3
Subsystem of KBase model GCF_001278035.1, a genome-scale metabolic model of Sphingopyxis sp. 113P3. It holds 80 reactions.

Boundary reactions, extracellular space, leaves the system: Arsenate; Gly-Gln; CO2; Succinate; Vitamin B12r; Fumarate; L-Arginine; Gly-Tyr; Gly-Phe; Galactose; Ornithine; Glycerol-3-phosphate; ala-L-asp-L; Gly-Cys; ala-L-glu-L; Gly-Leu; L-Lysine; Nitrate; L-Aspartate; Salicin; Sorbitol; Dulcose; D-Mannose; Hg2+; gly-glu-L; D-Mannitol; Sucrose; met-L-ala-L; Maltose; 2-Oxoglutarate; Nicotinamide ribonucleotide; gly-asn-L; Glucuronate; Nitrite; Ala-His; Ursin; Gly-Met; Cys-Gly; ala-L-Thr-L; 4-Hydroxy-benzylalcohol; L-Malate; Ala-Gln; Cd2+; Arsenite; Cbl; L-alanylglycine; D-Galacturonate; Ala-Leu; gly-pro-L; L-Glutamate; GLUM; PPi; L-Arabinose; Pb; N-Acetyl-D-glucosamine; gly-asp-L; TRHL; L-Proline; Vitamin B12; D-Fructose.

Boundary reactions, extracellular space, both ways: Fe2+; Co2+; Mg; Zn2+; Cl-; Mn2+; fe3; D-Glucose; NH3; Na+; Phosphate; Ca2+; K+; O2; H+; H2O; Cu2+; Sulfate.

Boundary reactions, cytosol, leaves the system: S-Adenosyl-4-methylthio-2-oxobutanoate; Biomass.